FMN biosynthesis in Pandoraea horticolens

Class: Cofactor biosynthesis. Proteins placed by automatic annotation (unreviewed entries).

Sub-pathway: FMN from riboflavin (ATP route)
Step 1 of 1: riboflavin kinase (EC 2.7.1.26); FAD synthase (EC 2.7.7.2). Genes: PHO31112_01498 (A0A5E4TLQ2)
  riboflavin + ATP = FMN + ADP + H(+) [RHEA:14357]
  FMN + ATP + H(+) = FAD + diphosphate [RHEA:17237]
